MapMan bin: External stimuli response > light > UV-A/blue light > zeitlupe-mediated photoperception
Species: Quercus lobata
Database: MapMan bin assignment (PLAZA 5.0)
Identifier: 26.1.2.3
Parent bin: External stimuli response > light > UV-A/blue light
Child terms with annotated genes: External stimuli response > light > UV-A/blue light > zeitlupe-mediated photoperception > substrate adaptor of SCF E3 ubiquitin ligase complex (ADO) (2); External stimuli response > light > UV-A/blue light > zeitlupe-mediated photoperception > regulator protein (GIGANTEA) (2)

External stimuli response > light > UV-A/blue light > zeitlupe-mediated photoperception > substrate adaptor of SCF E3 ubiquitin ligase complex (ADO) (2):
FKF1 LOC115977445

External stimuli response > light > UV-A/blue light > zeitlupe-mediated photoperception > regulator protein (GIGANTEA) (2):
- LOC115975511 (protein GIGANTEA-like)
- LOC115975519 (protein GIGANTEA-like)
